GDP-alpha-D-mannose biosynthesis in Durio zibethinus

Class: Nucleotide-sugar biosynthesis. Proteins placed by automatic annotation (unreviewed entries).

Sub-pathway: alpha-D-mannose 1-phosphate from D-fructose 6-phosphate
Step 1 of 2: mannose-6-phosphate isomerase (EC 5.3.1.8). Genes: LOC111305749 (A0A6P6A2P3), LOC111313634 (A0A6P6AYT2), LOC111313629 (A0A6P6AZ48)
  D-mannose 6-phosphate = D-fructose 6-phosphate [RHEA:12356]
Step 2 of 2: phosphomannomutase (EC 5.4.2.8). Genes: LOC111313842 (A0A6P6AZN5)
  alpha-D-mannose 1-phosphate = D-mannose 6-phosphate [RHEA:11140]

Not placed at a step:
Other members. Genes: LOC111296383 (A0A6P5Z0S7), LOC111296607 (A0A6P5Z296), LOC111310178 (A0A6P6AJR1)
